Organism: Prosthecodimorpha hirschii. Proteins placed by automatic annotation (unreviewed entries).

Sub-pathway: menaquinol from 1,4-dihydroxy-2-naphthoate
Step 2 of 2: demethylmenaquinone methyltransferase (EC 2.1.1.163); 2-methoxy-6-polyprenyl-1,4-benzoquinol methylase (EC 2.1.1.201). Genes: ubiE (ABB55_10475, A0A0P6W9F3)
  a 2-demethylmenaquinol + S-adenosyl-L-methionine = a menaquinol + S-adenosyl-L-homocysteine + H(+) [RHEA:42640]
  a 2-methoxy-6-(all-trans-polyprenyl)benzene-1,4-diol + S-adenosyl-L-methionine = a 5-methoxy-2-methyl-3-(all-trans-polyprenyl)benzene-1,4-diol + S-adenosyl-L-homocysteine + H(+) [RHEA:28286]

Pathway: menaquinone biosynthesis (quinol/quinone metabolism) in Prosthecodimorpha hirschii.
